A KEGG organism pathway
Organism: Streptomyces coelicolor (Prokaryotes > Bacteria > Actinomycetota > Streptomyces)
The steps and any description are KEGG's general ones. This genome's genes are matched to them by orthology.

Reaction sequence 1:
1) L-Methionine => S-Adenosyl-L-methionine. Orthophosphate + Diphosphate + S-Adenosyl-L-methionine <=> ATP + L-Methionine + H2O (R00177, EC 2.5.1.6). Catalysed by S-adenosylmethionine synthetase: SCL6.33c (SCO1476).
2) S-Adenosyl-L-methionine => S-Adenosyl-L-homocysteine. S-Adenosyl-L-methionine + DNA cytosine <=> S-Adenosyl-L-homocysteine + 5-Methylcytosine in DNA (R04858, EC 2.1.1.37). Catalysed by DNA (cytosine-5)-methyltransferase 1: SC3D9.12c (SCO6844).
3) S-Adenosyl-L-homocysteine => L-Homocysteine. S-Adenosyl-L-homocysteine + H2O <=> Adenosine + L-Homocysteine (R00192, EC 3.13.2.1). Catalysed by adenosylhomocysteinase: SCE34.04c (SCO3023).
4) L-Serine + L-Homocysteine => L-Cystathionine. L-Serine + L-Homocysteine <=> L-Cystathionine + H2O (R01290, EC 4.2.1.22). Catalysed by cystathionine beta-synthase: SCE25.18c (SCO3077).

Reaction sequence 2 (genes listed for only part of it):
1) Tetrahydrofolate <=> 5,10-Methylenetetrahydrofolate. 5,10-Methylenetetrahydrofolate + Glycine + H2O <=> Tetrahydrofolate + L-Serine (R00945, EC 2.1.2.1). Catalysed by glycine hydroxymethyltransferase: SC5G8.05 (SCO4837), glyA3 (SCO5364), glyA2 (SCO5470).
2) 5,10-Methylenetetrahydrofolate <=> 5,10-Methenyltetrahydrofolate. 5,10-Methylenetetrahydrofolate + NADP+ <=> 5,10-Methenyltetrahydrofolate + NADPH (R01220, EC 1.5.1.5). Catalysed by methylenetetrahydrofolate dehydrogenase (NADP+) / methenyltetrahydrofolate cyclohydrolase: SC2A6.09 (SCO4824).
3) 5,10-Methenyltetrahydrofolate <=> 10-Formyltetrahydrofolate. 5,10-Methenyltetrahydrofolate + H2O <=> 10-Formyltetrahydrofolate + H+ (R01655, EC 3.5.4.9). Catalysed by methylenetetrahydrofolate dehydrogenase (NADP+) / methenyltetrahydrofolate cyclohydrolase: SC2A6.09.
4) 10-Formyltetrahydrofolate <=> Tetrahydrofolate. Reaction R00943. No gene is listed for this step.

Further reactions:
  L-Cystathionine => L-Cysteine. L-Cystathionine + H2O <=> L-Cysteine + Ammonia + 2-Oxobutanoate (R01001, EC 4.4.1.1). Catalysed by cystathionine gamma-lyase: SCQ11.03c (SCO3920).
  Betaine aldehyde => Betaine. Betaine aldehyde + NAD+ + H2O <=> Betaine + NADH + 2 H+ (R02565, EC 1.2.1.8). Catalysed by betaine-aldehyde dehydrogenase: SC2A6.13 (SCO4828), SC6A9.10c (SCO5657), SC8B7.12c (SCO5666).
  Betaine aldehyde => Betaine. Betaine aldehyde + NADP+ + H2O <=> Betaine + NADPH + 2 H+ (R02566, EC 1.2.1.8). Catalysed by betaine-aldehyde dehydrogenase: SC2A6.13, SC6A9.10c, SC8B7.12c.
  5-Methyltetrahydrofolate <=> Tetrahydrofolate. 5-Methyltetrahydrofolate + L-Homocysteine <=> Tetrahydrofolate + L-Methionine (R00946, EC 2.1.1.13). Catalysed by 5-methyltetrahydrofolate--homocysteine methyltransferase: SCI46.02c (SCO1657).
  Tetrahydrofolate <=> 5,10-Methylenetetrahydrofolate. [Protein]-S8-aminomethyldihydrolipoyllysine + Tetrahydrofolate <=> Dihydrolipoylprotein + 5,10-Methylenetetrahydrofolate + Ammonia (R04125, EC 2.1.2.10). Catalysed by glycine cleavage system T protein (aminomethyltransferase): gcvT (SCO5472).
  5,10-Methylenetetrahydrofolate <=> Tetrahydrofolate. 5,10-Methylenetetrahydrofolate + dUMP + NADPH + H+ <=> Tetrahydrofolate + dTMP + NADP+ (R06613, EC 2.1.1.148). Catalysed by thymidylate synthase (FAD): SC9A10.07 (SCO5743).
  5,10-Methylenetetrahydrofolate => 5-Methyltetrahydrofolate. 5-Methyltetrahydrofolate + NAD+ <=> 5,10-Methylenetetrahydrofolate + NADH + H+ (R07168, EC 1.5.1.54). Catalysed by methylenetetrahydrofolate reductase (NADH): SC4A10.36c (SCO2103).
  5,10-Methenyltetrahydrofolate => Folinic acid. Folinic acid <=> 5,10-Methenyltetrahydrofolate + H2O (R02300, EC 2.1.2.10). Catalysed by glycine cleavage system T protein (aminomethyltransferase): gcvT.
  Folinic acid => 5,10-Methenyltetrahydrofolate. ATP + Folinic acid + H+ <=> ADP + Orthophosphate + 5,10-Methenyltetrahydrofolate (R02301, EC 6.3.3.2). Catalysed by 5-formyltetrahydrofolate cyclo-ligase: SCE87.34 (SCO3183).
  5,10-Methenyltetrahydrofolate => Tetrahydrofolate. 5'-Phosphoribosylglycinamide + 5,10-Methenyltetrahydrofolate + H2O <=> 5'-Phosphoribosyl-N-formylglycinamide + Tetrahydrofolate (R04326, EC 2.1.2.2). Catalysed by phosphoribosylglycinamide formyltransferase 1: SCD63A.24 (SCO4813).
  10-Formyltetrahydrofolate => Tetrahydrofolate. 10-Formyltetrahydrofolate + H2O <=> Formate + Tetrahydrofolate (R00944, EC 3.5.1.10). Catalysed by formyltetrahydrofolate deformylase: SCD10.35 (SCO4403).
  10-Formyltetrahydrofolate <=> Tetrahydrofolate. 10-Formyltetrahydrofolate + 5'-Phosphoribosylglycinamide <=> Tetrahydrofolate + 5'-Phosphoribosyl-N-formylglycinamide (R04325, EC 2.1.2.2). Catalysed by phosphoribosylglycinamide formyltransferase 1: SCD63A.24.
  10-Formyltetrahydrofolate <=> Tetrahydrofolate. 10-Formyltetrahydrofolate + 1-(5'-Phosphoribosyl)-5-amino-4-imidazolecarboxamide <=> Tetrahydrofolate + 1-(5'-Phosphoribosyl)-5-formamido-4-imidazolecarboxamide (R04560, EC 2.1.2.3). Catalysed by phosphoribosylaminoimidazolecarboxamide formyltransferase / IMP cyclohydrolase: SCD63A.25 (SCO4814).
  L-Homocysteine => L-Methionine. S-Methyl-L-methionine + L-Homocysteine <=> 2 L-Methionine (R11063, EC 2.1.1.10). Catalysed by homocysteine S-methyltransferase: SC9B2.24c (SCO6137).

Other genes on the map:
  SC10A9.20c (SCO1378): putative glycine dehydrogenase [K00281; EC 1.4.4.2]
  SC5F7.21 (SCO2180): putative dihydrolipoamide dehydrogenase [K00382; EC 1.8.1.4]
  gcvH (SCO5471): glycine cleavage system H protein [K02437]

This pathway is One carbon pool by folate - Streptomyces coelicolor.
KEGG pathway sco00670
Class: Metabolism > Metabolism of cofactors and vitamins

Modules complete in this genome:
  Methionine degradation (M00035)
  Cysteine biosynthesis, homocysteine + serine => cysteine (M00338)
  Glycine cleavage system (M00621)
